Path2Models BMID000000140701: Pentose and glucuronate interconversions
Organism: Drosophila yakuba
13 reactions and 43 genes.
The model assigns no subsystems; reactions are grouped by the KEGG pathway of their KEGG reaction, so a group may be only a fragment of its pathway. Arrows are two-way because the pipeline did not curate directions.

- D-xylulose 5-phosphate(2-) <-> D-ribulose 5-phosphate(2-) in the intracellular. D-Ribulose-5-phosphate 3-epimerase (EC 5.1.3.1), encoded by Rpe.
- acceptor beta-D-glucuronoside + H2O <-> D-glucopyranuronate + a primary alcohol in the intracellular. beta-D-glucuronoside glucuronosohydrolase (EC 3.2.1.31), encoded by LOC6530986 or LOC6539047.
- acceptor beta-D-glucuronoside + UDP <-> a primary alcohol + UDP-alpha-D-glucuronate(3-) in the intracellular. UDPglucuronate beta-D-glucuronosyltransferase (acceptor-unspecific) (EC 2.4.1.17), encoded by Ugt317A1 or Ugt37A1 or Ugt37C2 or Ugt37E1 or Ugt37D1 or Ugt301D1 or Ugt36D1 or Ugt49C1 or LOC6530665 or LOC6530668 or Ugt37B1 or Ugt37C1 or Ugt307A1 or Ugt316A1 or Ugt35D1 or Ugt37A3 or Ugt304A1 or Ugt35A1 or Ugt35B1 or Ugt35E2 or Ugt35E1 or Ugt302K1 or Ugt35C1 or Ugt49B2 or Ugt303A1 or Dyak_GE26221.
- H2O + UDP-D-glucose(2-) + 2 NAD(+) <-> 3 H(+) + 2 NADH(2-) + UDP-alpha-D-glucuronate(3-) in the intracellular. UDP-glucose:NAD+ 6-oxidoreductase (EC 1.1.1.22), encoded by sgl.
- H(+) + NADH(2-) + L-arabinopyranose <-> NAD(+) + L-arabinitol in the intracellular. L-Arabitol:NAD+ 1-oxidoreductase (EC 1.1.1.21), encoded by LOC6533747 or Akr1B or LOC6532871 or LOC6532870 or LOC6528321.
- H(+) + L-arabinopyranose + NADPH <-> NADP(+) + L-arabinitol in the intracellular. L-Arabitol:NADP+ 1-oxidoreductase (EC 1.1.1.21), encoded by LOC6533747 or Akr1B or LOC6532871 or LOC6532870 or LOC6528321.
- H(+) + NADPH + L-Xylulose <-> NADP(+) + xylitol in the intracellular. Xylitol:NADP+ 4-oxidoreductase (L-xylulose-forming) (EC 1.1.1.10), encoded by LOC6525854.
- H(+) + D-xylose + NADPH <-> NADP(+) + xylitol in the intracellular. xylitol:NADP+ oxidoreductase (EC 1.1.1.21, 1.1.1.307), encoded by LOC6533747 or Akr1B or LOC6532871 or LOC6532870 or LOC6528321.
- H(+) + D-xylono-1,5-lactone + NADPH <-> D-xylose + NADP(+) in the intracellular. D-xylose:NADP+ 1-oxidoreductase (EC 1.1.1.179, 1.1.1.47, 1.3.1.20), encoded by LOC6526556.
- H2O + NADP(+) + 2,5-dioxopentanoate <-> 2 H(+) + 2-oxoglutarate + NADPH in the intracellular. 2,5-dioxopentanoate:NADP+ 5-oxidoreductase (EC 1.2.1.-, 1.2.1.26, 1.2.1.3), encoded by LOC6538330 or Aldh.
- L-gulonate + NAD(+) <-> H(+) + NADH(2-) + 3-dehydro-L-gulonate in the intracellular. L-Gulonate:NAD+ 3-oxidoreductase (EC 1.1.1.45), encoded by Had1 or Had2.
- H(+) + D-xylulose 5-phosphate(2-) + ADP <-> ATP + D-Xylulose in the intracellular. ATP:D-xylulose 5-phosphotransferase (EC 2.7.1.17), encoded by LOC6536679.
- H(+) + diphosphate(3-) + UDP-D-glucose(2-) <-> H(+) + UTP (3-) + alpha-D-glucose 1-phosphate(2-) in the intracellular. UTP:alpha-D-glucose-1-phosphate uridylyltransferase (EC 2.7.7.9), encoded by UGP.